A KEGG organism pathway
Organism: Rufibacter tibetensis (Prokaryotes > Bacteria > Bacteroidota > Rufibacter)
Genes are placed on KEGG's reference pathway by orthology. The organism may not use every step.

Reaction sequence 1
(1) Acetyl-[acyl-carrier protein] + Malonyl-[acyl-carrier protein] => Acetoacetyl-[acp]. Acetyl-[acyl-carrier protein] + Malonyl-[acyl-carrier protein] <=> Acetoacetyl-[acp] + CO2 + Acyl-carrier protein (R04355, EC 2.3.1.179). Catalysed by 3-oxoacyl-[acyl-carrier-protein] synthase II: DC20_06665, DC20_13030.
(2) Acetoacetyl-[acp] <=> (3R)-3-Hydroxybutanoyl-[acyl-carrier protein]. (3R)-3-Hydroxybutanoyl-[acyl-carrier protein] + NADP+ <=> Acetoacetyl-[acp] + NADPH + H+ (R04533, EC 1.1.1.100). Catalysed by 3-oxoacyl-[acyl-carrier protein] reductase: DC20_06910, DC20_13685.
(3) (3R)-3-Hydroxybutanoyl-[acyl-carrier protein] <=> But-2-enoyl-[acyl-carrier protein]. (3R)-3-Hydroxybutanoyl-[acyl-carrier protein] <=> But-2-enoyl-[acyl-carrier protein] + H2O (R04428, EC 4.2.1.59). Catalysed by UDP-3-O-[3-hydroxymyristoyl] N-acetylglucosamine deacetylase / 3-hydroxyacyl-[acyl-carrier-protein] dehydratase: DC20_03660.
(4) But-2-enoyl-[acyl-carrier protein] <=> Butyryl-[acp]. Butyryl-[acp] + NAD+ <=> But-2-enoyl-[acyl-carrier protein] + NADH + H+ (R04429, EC 1.3.1.9). Catalysed by enoyl-[acyl-carrier protein] reductase / trans-2-enoyl-CoA reductase (NAD+): DC20_12605; enoyl-[acyl-carrier protein] reductase II: DC20_09015.
(5) Butyryl-[acp] + Malonyl-[acyl-carrier protein] => 3-Oxohexanoyl-[acp]. Butyryl-[acp] + Malonyl-[acyl-carrier protein] <=> 3-Oxohexanoyl-[acp] + CO2 + Acyl-carrier protein (R04952, EC 2.3.1.179). Catalysed by 3-oxoacyl-[acyl-carrier-protein] synthase II: DC20_06665, DC20_13030.
(6) 3-Oxohexanoyl-[acp] <=> (3R)-3-Hydroxyhexanoyl-[acyl-carrier protein]. (3R)-3-Hydroxyhexanoyl-[acyl-carrier protein] + NADP+ <=> 3-Oxohexanoyl-[acp] + NADPH + H+ (R04953, EC 1.1.1.100). Catalysed by 3-oxoacyl-[acyl-carrier protein] reductase: DC20_06910, DC20_13685.
(7) (3R)-3-Hydroxyhexanoyl-[acyl-carrier protein] <=> trans-Hex-2-enoyl-[acp]. (3R)-3-Hydroxyhexanoyl-[acyl-carrier protein] <=> trans-Hex-2-enoyl-[acp] + H2O (R04954, EC 4.2.1.59). Catalysed by UDP-3-O-[3-hydroxymyristoyl] N-acetylglucosamine deacetylase / 3-hydroxyacyl-[acyl-carrier-protein] dehydratase: DC20_03660.
(8) trans-Hex-2-enoyl-[acp] <=> Hexanoyl-[acp]. Hexanoyl-[acp] + NAD+ <=> trans-Hex-2-enoyl-[acp] + NADH + H+ (R04955, EC 1.3.1.9). Catalysed by enoyl-[acyl-carrier protein] reductase / trans-2-enoyl-CoA reductase (NAD+): DC20_12605; enoyl-[acyl-carrier protein] reductase II: DC20_09015.
(9) Hexanoyl-[acp] + Malonyl-[acyl-carrier protein] => 3-Oxooctanoyl-[acp]. Hexanoyl-[acp] + Malonyl-[acyl-carrier protein] <=> 3-Oxooctanoyl-[acp] + CO2 + Acyl-carrier protein (R04957, EC 2.3.1.179). Catalysed by 3-oxoacyl-[acyl-carrier-protein] synthase II: DC20_06665, DC20_13030.
(10) 3-Oxooctanoyl-[acp] <=> (3R)-3-Hydroxyoctanoyl-[acyl-carrier protein]. (3R)-3-Hydroxyoctanoyl-[acyl-carrier protein] + NADP+ <=> 3-Oxooctanoyl-[acp] + NADPH + H+ (R04536, EC 1.1.1.100). Catalysed by 3-oxoacyl-[acyl-carrier protein] reductase: DC20_06910, DC20_13685.
(11) (3R)-3-Hydroxyoctanoyl-[acyl-carrier protein] <=> trans-Oct-2-enoyl-[acp]. (3R)-3-Hydroxyoctanoyl-[acyl-carrier protein] <=> trans-Oct-2-enoyl-[acp] + H2O (R04537, EC 4.2.1.59). Catalysed by UDP-3-O-[3-hydroxymyristoyl] N-acetylglucosamine deacetylase / 3-hydroxyacyl-[acyl-carrier-protein] dehydratase: DC20_03660.
(12) trans-Oct-2-enoyl-[acp] <=> Octanoyl-[acp]. Octanoyl-[acp] + NAD+ <=> trans-Oct-2-enoyl-[acp] + NADH + H+ (R04958, EC 1.3.1.9). Catalysed by enoyl-[acyl-carrier protein] reductase / trans-2-enoyl-CoA reductase (NAD+): DC20_12605; enoyl-[acyl-carrier protein] reductase II: DC20_09015.
(13) Octanoyl-[acp] + Malonyl-[acyl-carrier protein] => 3-Oxodecanoyl-[acp]. Octanoyl-[acp] + Malonyl-[acyl-carrier protein] <=> 3-Oxodecanoyl-[acp] + CO2 + Acyl-carrier protein (R04960, EC 2.3.1.179). Catalysed by 3-oxoacyl-[acyl-carrier-protein] synthase II: DC20_06665, DC20_13030.
(14) 3-Oxodecanoyl-[acp] <=> (3R)-3-Hydroxydecanoyl-[acyl-carrier protein]. (3R)-3-Hydroxydecanoyl-[acyl-carrier protein] + NADP+ <=> 3-Oxodecanoyl-[acp] + NADPH (R04534, EC 1.1.1.100). Catalysed by 3-oxoacyl-[acyl-carrier protein] reductase: DC20_06910, DC20_13685.
(15) (3R)-3-Hydroxydecanoyl-[acyl-carrier protein] <=> trans-Dec-2-enoyl-[acp]. (3R)-3-Hydroxydecanoyl-[acyl-carrier protein] <=> trans-Dec-2-enoyl-[acp] + H2O (R04535, EC 4.2.1.59). Catalysed by UDP-3-O-[3-hydroxymyristoyl] N-acetylglucosamine deacetylase / 3-hydroxyacyl-[acyl-carrier-protein] dehydratase: DC20_03660.
(16) trans-Dec-2-enoyl-[acp] <=> Decanoyl-[acp]. Decanoyl-[acp] + NAD+ <=> trans-Dec-2-enoyl-[acp] + NADH + H+ (R04961, EC 1.3.1.9). Catalysed by enoyl-[acyl-carrier protein] reductase / trans-2-enoyl-CoA reductase (NAD+): DC20_12605; enoyl-[acyl-carrier protein] reductase II: DC20_09015.
(17) Decanoyl-[acp] + Malonyl-[acyl-carrier protein] => 3-Oxododecanoyl-[acp]. Decanoyl-[acp] + Malonyl-[acyl-carrier protein] <=> 3-Oxododecanoyl-[acp] + CO2 + Acyl-carrier protein (R04963, EC 2.3.1.179). Catalysed by 3-oxoacyl-[acyl-carrier-protein] synthase II: DC20_06665, DC20_13030.
(18) 3-Oxododecanoyl-[acp] <=> (3R)-3-Hydroxydodecanoyl-[acyl-carrier protein]. (3R)-3-Hydroxydodecanoyl-[acyl-carrier protein] + NADP+ <=> 3-Oxododecanoyl-[acp] + NADPH + H+ (R04964, EC 1.1.1.100). Catalysed by 3-oxoacyl-[acyl-carrier protein] reductase: DC20_06910, DC20_13685.
(19) (3R)-3-Hydroxydodecanoyl-[acyl-carrier protein] <=> trans-Dodec-2-enoyl-[acp]. (3R)-3-Hydroxydodecanoyl-[acyl-carrier protein] <=> trans-Dodec-2-enoyl-[acp] + H2O (R04965, EC 4.2.1.59). Catalysed by UDP-3-O-[3-hydroxymyristoyl] N-acetylglucosamine deacetylase / 3-hydroxyacyl-[acyl-carrier-protein] dehydratase: DC20_03660.
(20) trans-Dodec-2-enoyl-[acp] <=> Dodecanoyl-[acyl-carrier protein]. Dodecanoyl-[acyl-carrier protein] + NAD+ <=> trans-Dodec-2-enoyl-[acp] + NADH + H+ (R04724, EC 1.3.1.9). Catalysed by enoyl-[acyl-carrier protein] reductase / trans-2-enoyl-CoA reductase (NAD+): DC20_12605; enoyl-[acyl-carrier protein] reductase II: DC20_09015.
(21) Dodecanoyl-[acyl-carrier protein] + Malonyl-[acyl-carrier protein] => 3-Oxotetradecanoyl-[acp]. Dodecanoyl-[acyl-carrier protein] + Malonyl-[acyl-carrier protein] <=> 3-Oxotetradecanoyl-[acp] + CO2 + Acyl-carrier protein (R04726, EC 2.3.1.179). Catalysed by 3-oxoacyl-[acyl-carrier-protein] synthase II: DC20_06665, DC20_13030.
(22) 3-Oxotetradecanoyl-[acp] <=> (3R)-3-Hydroxytetradecanoyl-[acyl-carrier protein]. (3R)-3-Hydroxytetradecanoyl-[acyl-carrier protein] + NADP+ <=> 3-Oxotetradecanoyl-[acp] + NADPH + H+ (R04566, EC 1.1.1.100). Catalysed by 3-oxoacyl-[acyl-carrier protein] reductase: DC20_06910, DC20_13685.
(23) (3R)-3-Hydroxytetradecanoyl-[acyl-carrier protein] <=> trans-Tetradec-2-enoyl-[acp]. (3R)-3-Hydroxytetradecanoyl-[acyl-carrier protein] <=> trans-Tetradec-2-enoyl-[acp] + H2O (R04568, EC 4.2.1.59). Catalysed by UDP-3-O-[3-hydroxymyristoyl] N-acetylglucosamine deacetylase / 3-hydroxyacyl-[acyl-carrier-protein] dehydratase: DC20_03660.
(24) trans-Tetradec-2-enoyl-[acp] <=> Tetradecanoyl-[acp]. Tetradecanoyl-[acp] + NAD+ <=> trans-Tetradec-2-enoyl-[acp] + NADH + H+ (R04966, EC 1.3.1.9). Catalysed by enoyl-[acyl-carrier protein] reductase / trans-2-enoyl-CoA reductase (NAD+): DC20_12605; enoyl-[acyl-carrier protein] reductase II: DC20_09015.
(25) Tetradecanoyl-[acp] + Malonyl-[acyl-carrier protein] => 3-Oxohexadecanoyl-[acp]. Tetradecanoyl-[acp] + Malonyl-[acyl-carrier protein] <=> 3-Oxohexadecanoyl-[acp] + CO2 + Acyl-carrier protein (R04968, EC 2.3.1.179). Catalysed by 3-oxoacyl-[acyl-carrier-protein] synthase II: DC20_06665, DC20_13030.
(26) 3-Oxohexadecanoyl-[acp] <=> (3R)-3-Hydroxypalmitoyl-[acyl-carrier protein]. (3R)-3-Hydroxypalmitoyl-[acyl-carrier protein] + NADP+ <=> 3-Oxohexadecanoyl-[acp] + NADPH + H+ (R04543, EC 1.1.1.100). Catalysed by 3-oxoacyl-[acyl-carrier protein] reductase: DC20_06910, DC20_13685.
(27) (3R)-3-Hydroxypalmitoyl-[acyl-carrier protein] <=> trans-Hexadec-2-enoyl-[acp]. (3R)-3-Hydroxypalmitoyl-[acyl-carrier protein] <=> trans-Hexadec-2-enoyl-[acp] + H2O (R04544, EC 4.2.1.59). Catalysed by UDP-3-O-[3-hydroxymyristoyl] N-acetylglucosamine deacetylase / 3-hydroxyacyl-[acyl-carrier-protein] dehydratase: DC20_03660.
(28) trans-Hexadec-2-enoyl-[acp] <=> Hexadecanoyl-[acp]. Hexadecanoyl-[acp] + NAD+ <=> trans-Hexadec-2-enoyl-[acp] + NADH + H+ (R04969, EC 1.3.1.9). Catalysed by enoyl-[acyl-carrier protein] reductase / trans-2-enoyl-CoA reductase (NAD+): DC20_12605; enoyl-[acyl-carrier protein] reductase II: DC20_09015.

Reaction sequence 2 (genes listed for only part of it)
(1) Acetyl-CoA <=> Malonyl-CoA. ATP + Acetyl-CoA + HCO3- <=> ADP + Orthophosphate + Malonyl-CoA (R00742, EC 6.4.1.2). Catalysed by acetyl-CoA carboxylase, biotin carboxylase subunit: DC20_16355; acetyl-CoA carboxylase carboxyl transferase subunit alpha: DC20_17600; acetyl-CoA carboxylase carboxyl transferase subunit beta: DC20_04125; acetyl-CoA carboxylase biotin carboxyl carrier protein: DC20_16360.
(2) Malonyl-CoA => Malonyl-[acyl-carrier protein]. Malonyl-CoA + Acyl-carrier protein <=> CoA + Malonyl-[acyl-carrier protein] (R01626, EC 2.3.1.39). Catalysed by [acyl-carrier-protein] S-malonyltransferase: DC20_01025.
(3) From the substrate of step 1: Acetyl-CoA => Acetyl-[acyl-carrier protein]. Reaction R01624. No gene is listed for this step.
(4) Acetyl-[acyl-carrier protein] + Malonyl-[acyl-carrier protein] => Acetoacetyl-[acp]. Reaction R04355 (DC20_06665, DC20_13030), as in step 1 of reaction sequence 1.
- Alternative to steps 3-4: Acetyl-CoA + Malonyl-[acyl-carrier protein] => Acetoacetyl-[acp]. Acetyl-CoA + Malonyl-[acyl-carrier protein] <=> Acetoacetyl-[acp] + CoA + CO2 (R10707, EC 2.3.1.180). Catalysed by 3-oxoacyl-[acyl-carrier-protein] synthase III: DC20_16370, DC20_17245, DC20_18935.

Further reactions
- Hexadecanoic acid => Palmitoyl-CoA. ATP + Hexadecanoic acid + CoA <=> AMP + Palmitoyl-CoA + Diphosphate (R01280, EC 6.2.1.3). Catalysed by long-chain-fatty-acid---CoA ligase: DC20_10105.
- Acyl-[acyl-carrier protein] + Malonyl-[acyl-carrier protein] => 3-Oxoacyl-[acyl-carrier protein]. Acyl-[acyl-carrier protein] + Malonyl-[acyl-carrier protein] <=> 3-Oxoacyl-[acyl-carrier protein] + CO2 + Acyl-carrier protein (R02768, EC 2.3.1.179). Catalysed by 3-oxoacyl-[acyl-carrier-protein] synthase II: DC20_06665, DC20_13030.
- 3-Oxoacyl-[acyl-carrier protein] <=> (3R)-3-Hydroxyacyl-[acyl-carrier protein]. (3R)-3-Hydroxyacyl-[acyl-carrier protein] + NADP+ <=> 3-Oxoacyl-[acyl-carrier protein] + NADPH + H+ (R02767, EC 1.1.1.100). Catalysed by 3-oxoacyl-[acyl-carrier protein] reductase: DC20_06910, DC20_13685.
- (3R)-3-Hydroxyacyl-[acyl-carrier protein] <=> trans-2,3-Dehydroacyl-[acyl-carrier protein]. (3R)-3-Hydroxyacyl-[acyl-carrier protein] <=> trans-2,3-Dehydroacyl-[acyl-carrier protein] + H2O (R10208, EC 4.2.1.59). Catalysed by UDP-3-O-[3-hydroxymyristoyl] N-acetylglucosamine deacetylase / 3-hydroxyacyl-[acyl-carrier-protein] dehydratase: DC20_03660.
- trans-2,3-Dehydroacyl-[acyl-carrier protein] <=> Acyl-[acyl-carrier protein]. Acyl-[acyl-carrier protein] + NAD+ <=> trans-2,3-Dehydroacyl-[acyl-carrier protein] + NADH + H+ (R01403, EC 1.3.1.9). Catalysed by enoyl-[acyl-carrier protein] reductase / trans-2-enoyl-CoA reductase (NAD+): DC20_12605; enoyl-[acyl-carrier protein] reductase II: DC20_09015.
- Hexadecanoyl-[acp] + Malonyl-[acyl-carrier protein] => 3-Oxostearoyl-[acp]. Hexadecanoyl-[acp] + Malonyl-[acyl-carrier protein] <=> 3-Oxostearoyl-[acp] + Acyl-carrier protein + CO2 (R07762, EC 2.3.1.179). Catalysed by 3-oxoacyl-[acyl-carrier-protein] synthase II: DC20_06665, DC20_13030.
- 3-Oxostearoyl-[acp] <=> (3R)-3-Hydroxyoctadecanoyl-[acyl-carrier protein]. 3-Oxostearoyl-[acp] + NADPH + H+ <=> (3R)-3-Hydroxyoctadecanoyl-[acyl-carrier protein] + NADP+ (R07763, EC 1.1.1.100). Catalysed by 3-oxoacyl-[acyl-carrier protein] reductase: DC20_06910, DC20_13685.
- (2E)-Octadecenoyl-[acp] <=> Octadecanoyl-[acyl-carrier protein]. (2E)-Octadecenoyl-[acp] + NADH + H+ <=> Octadecanoyl-[acyl-carrier protein] + NAD+ (R07765, EC 1.3.1.9). Catalysed by enoyl-[acyl-carrier protein] reductase II: DC20_09015.
- Octadecanoyl-[acyl-carrier protein] => Oleoyl-[acyl-carrier protein]. Octadecanoyl-[acyl-carrier protein] + 2 Reduced ferredoxin + Oxygen + 2 H+ <=> Oleoyl-[acyl-carrier protein] + 2 Oxidized ferredoxin + 2 H2O (R03370, EC 1.14.19.2). Catalysed by acyl-[acyl-carrier protein] desaturase: DC20_03225.
- Hexadecanoyl-[acp] => Hexadecenoyl-[acyl-carrier protein]. Hexadecanoyl-[acp] + 2 Reduced ferredoxin + Oxygen + 2 H+ <=> Hexadecenoyl-[acyl-carrier protein] + 2 Oxidized ferredoxin + 2 H2O (R08161, EC 1.14.19.2). Catalysed by acyl-[acyl-carrier protein] desaturase: DC20_03225.
- Long-chain fatty acid => Long-chain acyl-CoA. ATP + Long-chain fatty acid + CoA <=> AMP + Diphosphate + Long-chain acyl-CoA (R00390, EC 6.2.1.3). Catalysed by long-chain-fatty-acid---CoA ligase: DC20_10105.

Other genes on the map
- DC20_05685: acyl carrier protein [K02078]
- DC20_13025: acyl carrier protein [K02078]
- DC20_14815: acyl carrier protein [K02078]

Compounds on the reference map, across all species
Acetyl-CoA; Malonyl-CoA; Palmitoyl-CoA; Acyl-[acyl-carrier protein]; Acyl-carrier protein; Hexadecanoic acid; Malonate; Long-chain fatty acid; 3-Oxoacyl-[acyl-carrier protein]; trans-2,3-Dehydroacyl-[acyl-carrier protein]; (9Z)-Octadecenoic acid; Oleoyl-[acyl-carrier protein]; Malonyl-[acyl-carrier protein]; (3R)-3-Hydroxyacyl-[acyl-carrier protein]; Octadecanoic acid; Decanoic acid; Dodecanoic acid; Long-chain acyl-CoA; Acetyl-[acyl-carrier protein]; Octadecanoyl-[acyl-carrier protein]; cis-Dec-3-enoyl-[acp]; But-2-enoyl-[acyl-carrier protein]; (3R)-3-Hydroxybutanoyl-[acyl-carrier protein]; (3R)-3-Hydroxydecanoyl-[acyl-carrier protein]; (3R)-3-Hydroxyoctanoyl-[acyl-carrier protein]; (3R)-3-Hydroxypalmitoyl-[acyl-carrier protein]; (3R)-3-Hydroxytetradecanoyl-[acyl-carrier protein]; Dodecanoyl-[acyl-carrier protein]; Acetoacetyl-[acp]; Butyryl-[acp]; 3-Oxohexanoyl-[acp]; (3R)-3-Hydroxyhexanoyl-[acyl-carrier protein]; trans-Hex-2-enoyl-[acp]; Hexanoyl-[acp]; 3-Oxooctanoyl-[acp]; trans-Oct-2-enoyl-[acp]; Octanoyl-[acp]; 3-Oxodecanoyl-[acp]; trans-Dec-2-enoyl-[acp]; Decanoyl-[acp]; 3-Oxododecanoyl-[acp]; (3R)-3-Hydroxydodecanoyl-[acyl-carrier protein]; trans-Dodec-2-enoyl-[acp]; 3-Oxotetradecanoyl-[acp]; trans-Tetradec-2-enoyl-[acp]; Tetradecanoyl-[acp]; 3-Oxohexadecanoyl-[acp]; trans-Hexadec-2-enoyl-[acp]; Hexadecanoyl-[acp]; Octanoic acid; Tetradecanoic acid; (9Z)-Hexadecenoic acid; 3-Oxostearoyl-[acp]; (3R)-3-Hydroxyoctadecanoyl-[acyl-carrier protein]; (2E)-Octadecenoyl-[acp]; Hexadecenoyl-[acyl-carrier protein]; Long-chain acyl-[acyl-carrier protein]; n-7 Unsaturated acyl-[acyl-carrier protein]

The pathway described above: Fatty acid biosynthesis - Rufibacter tibetensis
KEGG pathway rti00061
Class: Metabolism > Lipid metabolism

Modules complete in this genome
- beta-Oxidation, acyl-CoA synthesis (M00086)
- Fatty acid biosynthesis, initiation (M00082)
- Fatty acid biosynthesis, elongation (M00083)

Related pathways
- Citrate cycle (TCA cycle); Fatty acid degradation; Mycolic acid biosynthesis; beta-Alanine metabolism; Glycerolipid metabolism; Glycerophospholipid metabolism; Pyruvate metabolism; Lipoic acid metabolism
